Cell wall organisation > hemicellulose > xyloglucan > modification and degradation
Dioscorea dumetorum, MapMan bin assignment (PLAZA 5.0)

Identifier: 21.2.1.2
Parent bin: Cell wall organisation > hemicellulose > xyloglucan
Child terms with annotated genes: Cell wall organisation > hemicellulose > xyloglucan > modification and degradation > xyloglucan O-acetyltransferase (AXY9) (1); Cell wall organisation > hemicellulose > xyloglucan > modification and degradation > xyloglucan O-acetyltransferase (AXY4) (2); Cell wall organisation > hemicellulose > xyloglucan > modification and degradation > 1,2-alpha-fucosidase (2); Cell wall organisation > hemicellulose > xyloglucan > modification and degradation > 1,6-alpha-xylosidase (1); Cell wall organisation > hemicellulose > xyloglucan > modification and degradation > xyloglucan endotransglucosylase/hydrolase (1); Cell wall organisation > hemicellulose > xyloglucan > modification and degradation > alpha-L-fucosidase (FXG) (3)

Cell wall organisation > hemicellulose > xyloglucan > modification and degradation > xyloglucan O-acetyltransferase (AXY9) (1):
DDU469G0067

Cell wall organisation > hemicellulose > xyloglucan > modification and degradation > xyloglucan O-acetyltransferase (AXY4) (2):
- DDU272G0416
- DDU473G0034

Cell wall organisation > hemicellulose > xyloglucan > modification and degradation > 1,2-alpha-fucosidase (2):
DDU274G0341, DDU867G0014

Cell wall organisation > hemicellulose > xyloglucan > modification and degradation > 1,6-alpha-xylosidase (1):
- DDU556G1045

Cell wall organisation > hemicellulose > xyloglucan > modification and degradation > xyloglucan endotransglucosylase/hydrolase (1):
- DDU407G0340

Cell wall organisation > hemicellulose > xyloglucan > modification and degradation > alpha-L-fucosidase (FXG) (3):
- DDU556G0053
- DDU556G0831
- DDU660G0005
